L-valine biosynthesis in Idiomarina zobellii

Class: Amino-acid biosynthesis. Proteins placed by automatic annotation (unreviewed entries).

Sub-pathway: L-valine from pyruvate
Step 4 of 4: branched-chain-amino-acid transaminase (EC 2.6.1.42). Genes: AFK76_00835 (A0A837NHL9)
  L-valine + 2-oxoglutarate = 3-methyl-2-oxobutanoate + L-glutamate [RHEA:24813]
  L-leucine + 2-oxoglutarate = 4-methyl-2-oxopentanoate + L-glutamate [RHEA:18321]
  L-isoleucine + 2-oxoglutarate = (S)-3-methyl-2-oxopentanoate + L-glutamate [RHEA:24801]
